Organism: Flavobacterium seoulense. Proteins placed by automatic annotation (unreviewed entries).

Sub-pathway: FAD from FMN
Step 1 of 1: FAD synthase (EC 2.7.7.2); riboflavin kinase (EC 2.7.1.26). Genes: FEM21_01140 (A0A066WS13)
  FMN + ATP + H(+) = FAD + diphosphate [RHEA:17237]
  riboflavin + ATP = FMN + ADP + H(+) [RHEA:14357]

Pathway: FAD biosynthesis (cofactor biosynthesis) in Flavobacterium seoulense.
